CTP biosynthesis via salvage pathway in Trichomalopsis sarcophagae

Class: Pyrimidine metabolism. Proteins placed by automatic annotation (unreviewed entries).

Sub-pathway: CTP from cytidine
Step 1 of 3: uridine/cytidine kinase (EC 2.7.1.48). Genes: TSAR_010897 (A0A232F2R1), TSAR_006077 (A0A232F7H7)
  cytidine + ATP = CMP + ADP + H(+) [RHEA:24674]
  uridine + ATP = UMP + ADP + H(+) [RHEA:16825]
